Dimethylallyl diphosphate biosynthesis in Breznakibacter xylanolyticus

Class: Isoprenoid biosynthesis. Proteins placed by automatic annotation (unreviewed entries).

Sub-pathway: dimethylallyl diphosphate from (2E)-4-hydroxy-3-methylbutenyl diphosphate
Step 1 of 1: 4-hydroxy-3-methylbut-2-enyl diphosphate reductase (EC 1.17.7.4). Genes: ispH (LX69_01808, A0A2W7N9L0)
  dimethylallyl diphosphate + 2 oxidized [2Fe-2S]-[ferredoxin] + H2O = (2E)-4-hydroxy-3-methylbut-2-enyl diphosphate + 2 reduced [2Fe-2S]-[ferredoxin] + 2 H(+) [RHEA:24825]
  isopentenyl diphosphate + 2 oxidized [2Fe-2S]-[ferredoxin] + H2O = (2E)-4-hydroxy-3-methylbut-2-enyl diphosphate + 2 reduced [2Fe-2S]-[ferredoxin] + 2 H(+) [RHEA:24488]
